Chorismate biosynthesis in Caballeronia pedi

Class: Metabolic intermediate biosynthesis. Proteins placed by automatic annotation (unreviewed entries).

Sub-pathway: chorismate from D-erythrose 4-phosphate and phosphoenolpyruvate
Step 1 of 7: 3-deoxy-7-phosphoheptulonate synthase (EC 2.5.1.54). Genes: AWB80_00254 (A0A157Z4Y8), AWB80_00731 (A0A157ZFB8)
  D-erythrose 4-phosphate + phosphoenolpyruvate + H2O = 7-phospho-2-dehydro-3-deoxy-D-arabino-heptonate + phosphate [RHEA:14717]
Step 2 of 7: 3-dehydroquinate synthase (EC 4.2.3.4). Genes: aroB (AWB80_06811, A0A158DGR4)
  7-phospho-2-dehydro-3-deoxy-D-arabino-heptonate = 3-dehydroquinate + phosphate [RHEA:21968]
Step 3 of 7: 3-dehydroquinate dehydratase (EC 4.2.1.10). Genes: aroQ (AWB80_03928, A0A158BQ19), aroQ (AWB80_05036, A0A158CDB2), aroQ (AWB80_05779, A0A158CUA0)
  3-dehydroquinate = 3-dehydroshikimate + H2O [RHEA:21096]
Step 4 of 7: shikimate dehydrogenase (NADP(+)) (EC 1.1.1.25). Genes: aroE (AWB80_03612, A0A158BIB5), aroE (AWB80_05403, A0A158CKK5), aroE (AWB80_05670, A0A158CSS4), AWB80_05780 (A0A158CT56)
  shikimate + NADP(+) = 3-dehydroshikimate + NADPH + H(+) [RHEA:17737]
Step 5 of 7: shikimate kinase (EC 2.7.1.71). Genes: aroK (AWB80_06812, A0A158DFS1)
  shikimate + ATP = 3-phosphoshikimate + ADP + H(+) [RHEA:13121]
Step 6 of 7: 3-phosphoshikimate 1-carboxyvinyltransferase (EC 2.5.1.19). Genes: aroA (AWB80_07291, A0A158DQV5)
  3-phosphoshikimate + phosphoenolpyruvate = 5-O-(1-carboxyvinyl)-3-phosphoshikimate + phosphate [RHEA:21256]
Step 7 of 7: chorismate synthase (EC 4.2.3.5). Genes: aroC (AWB80_03277, A0A158BB18)
  5-O-(1-carboxyvinyl)-3-phosphoshikimate = chorismate + phosphate [RHEA:21020]
